DTDP-L-rhamnose biosynthesis in Paraburkholderia antibiotica

Class: Carbohydrate biosynthesis. Proteins placed by automatic annotation (unreviewed entries).

Member: dTDP-4-dehydrorhamnose 3,5-epimerase (EC 5.1.3.13). Genes: rfbC (HHL14_08270, A0A7X9X3N8), rfbC (HHL14_28930, A0A7Y0A1L4)
  dTDP-4-dehydro-6-deoxy-alpha-D-glucose = dTDP-4-dehydro-beta-L-rhamnose [RHEA:16969]
Member: dTDP-4-dehydrorhamnose reductase (EC 1.1.1.133). Genes: rfbD (HHL14_08275, A0A7X9X414), HHL14_31225 (A0A7Y0FGQ7)
  dTDP-beta-L-rhamnose + NADP(+) = dTDP-4-dehydro-beta-L-rhamnose + NADPH + H(+) [RHEA:21796]
